Putrescine biosynthesis I

Organism: Triticum timopheevii subsp. timopheevii
Source: Plant Reactome R-TTI-1119447; GO: obsolete putrescine biosynthetic process from arginine (GO:0033388)

Inferred computationally, by protein orthology, from the curated rice pathway; names of forms and residue numbers follow that pathway's proteins.

Parent pathway: Amine and polyamine biosynthesis

Steps:

1. Arginine decarboxylase
Reaction: L-Arg → CO2 + AGM
Location: cytosol
Catalysed by: arginine decarboxylase, arginine decarboxylase activity (EC 4.1.1.19)
Where:
  L-Arg = L-argininium(1+)
  AGM = agmatinium(2+)
  arginine decarboxylase = any of Tritim_EIv0.3_0811630, Homologues of pyridoxal-dependent decarboxylase protein (LOC_OS06G04070.1), Homologues of pyridoxal-dependent decarboxylase protein (LOC_OS04G01690.1)
  Homologues of pyridoxal-dependent decarboxylase protein (LOC_OS06G04070.1) = any of Tritim_EIv0.3_1516020, Tritim_EIv0.3_1383580
  Homologues of pyridoxal-dependent decarboxylase protein (LOC_OS04G01690.1) = any of Tritim_EIv0.3_0334180, Tritim_EIv0.3_0684230, Tritim_EIv0.3_0684500, Tritim_EIv0.3_1503260, Tritim_EIv0.3_0202620, Tritim_EIv0.3_1167220, Tritim_EIv0.3_0564010
Leads on, in another pathway, to: Agmatine deiminase (in Putrescine biosynthesis II)

Participating genes (10): Tritim_EIv0.3_0202620, Tritim_EIv0.3_0334180, Tritim_EIv0.3_0564010, Tritim_EIv0.3_0684230, Tritim_EIv0.3_0684500, Tritim_EIv0.3_0811630, Tritim_EIv0.3_1167220, Tritim_EIv0.3_1383580, Tritim_EIv0.3_1503260, Tritim_EIv0.3_1516020